Organism: Lotus japonicus
Source: MapMan bin assignment (PLAZA 5.0)

Genes assigned to this bin (10):
Lj6g0027205, Lj1g0001075, Lj5g0006362, Lj3g0016051, Lj6g0025094, Lj3g0022971, Lj1g0024811, Lj1g0013018, LjContig00357g0006411, Lj2g0003404

MapMan bin: Phytohormone action > abscisic acid > perception and signalling > receptor activities > cytoplasm-localized receptor complex > receptor component PYL/RCAR
Identifier: 11.1.2.1.1.1
Parent bin: Phytohormone action > abscisic acid > perception and signalling > receptor activities > cytoplasm-localized receptor complex
